Polypeptide chain elongation in Leishmania mexicana MHOM/GT/2001/U1103

Class: Protein biosynthesis. Proteins placed by automatic annotation (unreviewed entries).

Other members. Genes: LMXM_36_0570 (E9ASH6)
